MapMan bin: Phytohormone action > jasmonic acid > perception and signal transduction > receptor complex
Species: Cenchrus purpureus
Database: MapMan bin assignment (PLAZA 5.0)
Identifier: 11.7.2.1
Parent bin: Phytohormone action > jasmonic acid > perception and signal transduction
Child terms with annotated genes: Phytohormone action > jasmonic acid > perception and signal transduction > receptor complex > component COI (6); Phytohormone action > jasmonic acid > perception and signal transduction > receptor complex > component JAZ (7)

Phytohormone action > jasmonic acid > perception and signal transduction > receptor complex > component COI (6):
GWHGAORA003160, GWHGAORA027045, GWHGAORA030889, GWHGAORA038108, GWHGAORA045479, GWHGAORA055396

Phytohormone action > jasmonic acid > perception and signal transduction > receptor complex > component JAZ (7):
- GWHGAORA027830
- GWHGAORA056275
- GWHGAORA052551
- GWHGAORA056269
- GWHGAORA027852
- GWHGAORA017887
- GWHGAORA049544
